(S)-3-hydroxy-3-methylglutaryl-CoA degradation in Botrytis porri

Class: Metabolic intermediate metabolism. Proteins placed by automatic annotation (unreviewed entries).

Sub-pathway: acetoacetate from (S)-3-hydroxy-3-methylglutaryl-CoA
Step 1 of 1: hydroxymethylglutaryl-CoA lyase (EC 4.1.3.4). Genes: BPOR_0017g00120 (A0A4Z1L4T1)
  (3S)-3-hydroxy-3-methylglutaryl-CoA = acetoacetate + acetyl-CoA [RHEA:24404]
